Pathway: D-Amino acid metabolism - Oceanobacillus kimchii
KEGG pathway okm00470
Organism: Oceanobacillus kimchii (Prokaryotes > Bacteria > Bacilli > Oceanobacillus)
Genes are placed on KEGG's reference pathway by orthology. The organism may not use every step.
Only part of this genome's gene assignments is listed here.
Class: Metabolism > Metabolism of other amino acids

Reactions
  D-Ornithine <=> 5-Amino-2-oxopentanoic acid. D-Ornithine + 2-Oxo acid <=> 5-Amino-2-oxopentanoic acid + D-Amino acid (R02459, EC 2.6.1.21). Catalysed by D-alanine transaminase: dat (ACN6MR_05185).
  D-Arginine <=> 5-Guanidino-2-oxopentanoate. D-Arginine + 2-Oxo acid <=> 5-Guanidino-2-oxopentanoate + D-Amino acid (R02924, EC 2.6.1.21). Catalysed by D-alanine transaminase: dat.
  L-Alanine <=> D-Alanine (R00401, EC 5.1.1.1). Catalysed by alanine racemase: alr (ACN6MR_16260), alr (ACN6MR_16690).
  D-Alanine <=> Pyruvate. D-Alanine + 2-Oxoglutarate <=> Pyruvate + D-Glutamate (R01148, EC 2.6.1.21). Catalysed by D-alanine transaminase: dat.
  D-Alanine => D-Alanyl-D-alanine. ATP + 2 D-Alanine <=> ADP + Orthophosphate + D-Alanyl-D-alanine (R01150, EC 6.3.2.4). Catalysed by D-alanine-D-alanine ligase: ddlA (ACN6MR_06525).
  D-Alanine <=> Pyruvate. D-Amino acid + Pyruvate <=> 2-Oxo acid + D-Alanine (R01344, EC 2.6.1.21). Catalysed by D-alanine transaminase: dat.
  D-Glutamine => D-Glutamate. D-Glutamine + H2O <=> D-Glutamate + Ammonia (R01579, EC 3.5.1.2). Catalysed by phosphoribosylformylglycinamidine synthase subunit PurQ / glutaminase: purQ (ACN6MR_03195).
  D-Glutamate => UDP-N-acetylmuramoyl-L-alanyl-D-glutamate. ATP + UDP-N-acetylmuramoyl-L-alanine + D-Glutamate <=> ADP + Orthophosphate + UDP-N-acetylmuramoyl-L-alanyl-D-glutamate (R02783, EC 6.3.2.9). Catalysed by UDP-N-acetylmuramoylalanine--D-glutamate ligase: murD (ACN6MR_07270).
  L-Glutamate <=> D-Glutamate (R00260, EC 5.1.1.3). Catalysed by glutamate racemase: racE (ACN6MR_10610).
  D-Phenylalanine <=> Phenylpyruvate. D-Phenylalanine + 2-Oxoglutarate <=> Phenylpyruvate + D-Glutamate (R01582, EC 2.6.1.21). Catalysed by D-alanine transaminase: dat.
  LL-2,6-Diaminoheptanedioate <=> meso-2,6-Diaminoheptanedioate (R02735, EC 5.1.1.7). Catalysed by diaminopimelate epimerase: dapF (ACN6MR_11870).
  meso-2,6-Diaminoheptanedioate => L-Lysine. meso-2,6-Diaminoheptanedioate <=> L-Lysine + CO2 (R00451, EC 4.1.1.20). Catalysed by diaminopimelate decarboxylase: lysA (ACN6MR_09155).
  D-Lysine => 6-Amino-2-oxohexanoate. D-Lysine + 2-Oxo acid <=> 6-Amino-2-oxohexanoate + D-Amino acid (R02851, EC 2.6.1.21). Catalysed by D-alanine transaminase: dat.
